5-phospho-alpha-D-ribose 1-diphosphate biosynthesis in Gordonia jinghuaiqii

Class: Metabolic intermediate biosynthesis. Proteins placed by automatic annotation (unreviewed entries).

Sub-pathway: 5-phospho-alpha-D-ribose 1-diphosphate from D-ribose 5-phosphate (route I)
Step 1 of 1: ribose-phosphate diphosphokinase (EC 2.7.6.1). Genes: prs (H1R19_07515, A0A7D7LYG9)
  D-ribose 5-phosphate + ATP = 5-phospho-alpha-D-ribose 1-diphosphate + AMP + H(+) [RHEA:15609]

Sub-pathway: 5-phospho-alpha-D-ribose 1-diphosphate from D-ribose 5-phosphate (route II)
Step 3 of 3: ribose 1,5-bisphosphate phosphokinase (EC 2.7.4.23). Genes: phnN (H1R19_14065, A0A7D7QVW6)
  alpha-D-ribose 1,5-bisphosphate + ATP = 5-phospho-alpha-D-ribose 1-diphosphate + ADP [RHEA:20109]
